A KEGG organism pathway
Organism: Azospirillum thermophilum (Prokaryotes > Bacteria > Alphaproteobacteria > Azospirillum)
Projected from a reference pathway through KEGG orthologs, so not all of it need apply to this organism.

Reaction sequence 1
1) Uracil <=> 5,6-Dihydrouracil. 5,6-Dihydrouracil + NAD+ <=> Uracil + NADH + H+ (R00977, EC 1.3.1.1). Catalysed by dihydropyrimidine dehydrogenase (NAD+) subunit PreT: DEW08_26125; dihydropyrimidine dehydrogenase (NAD+) subunit PreA: DEW08_26130.
2) 5,6-Dihydrouracil <=> 3-Ureidopropionate. 5,6-Dihydrouracil + H2O <=> 3-Ureidopropionate (R02269, EC 3.5.2.2). Catalysed by dihydropyrimidinase: hydA (DEW08_26145).
3) 3-Ureidopropionate <=> beta-Alanine. 3-Ureidopropionate + H2O <=> beta-Alanine + CO2 + Ammonia (R00905, EC 3.5.1.6). Catalysed by beta-ureidopropionase / N-carbamoyl-L-amino-acid hydrolase: DEW08_26135.
4) New starting compound: Thymine => (R)-5,6-Dihydrothymine. (R)-5,6-Dihydrothymine + NAD+ <=> Thymine + NADH + H+ (R11026, EC 1.3.1.1). Catalysed by dihydropyrimidine dehydrogenase (NAD+) subunit PreT: DEW08_26125; dihydropyrimidine dehydrogenase (NAD+) subunit PreA: DEW08_26130.
5) (R)-5,6-Dihydrothymine => (R)-3-Ureidoisobutyrate. (R)-5,6-Dihydrothymine + H2O <=> (R)-3-Ureidoisobutyrate (R03055, EC 3.5.2.2). Catalysed by dihydropyrimidinase: hydA.
6) (R)-3-Ureidoisobutyrate => (R)-3-Amino-2-methylpropanoate. (R)-3-Ureidoisobutyrate + H2O <=> (R)-3-Amino-2-methylpropanoate + CO2 + Ammonia (R04666, EC 3.5.1.6). Catalysed by beta-ureidopropionase / N-carbamoyl-L-amino-acid hydrolase: DEW08_26135.

Further reactions
Propanoyl-CoA <=> Propenoyl-CoA. Electron-transferring flavoprotein + Propanoyl-CoA <=> Reduced electron-transferring flavoprotein + Propenoyl-CoA (R04432, EC 1.3.8.1). Catalysed by butyryl-CoA dehydrogenase: DEW08_02740.
Propenoyl-CoA <=> 3-Hydroxypropionyl-CoA. 3-Hydroxypropionyl-CoA <=> Propenoyl-CoA + H2O (R03045, EC 4.2.1.17). Catalysed by enoyl-CoA hydratase: DEW08_05715, DEW08_06075.
3-Oxopropanoate => Acetyl-CoA. 3-Oxopropanoate + CoA + NAD+ <=> Acetyl-CoA + CO2 + NADH + H+ (R00705, EC 1.2.1.18, 1.2.1.27). Catalysed by malonate-semialdehyde dehydrogenase (acetylating) / methylmalonate-semialdehyde dehydrogenase: mmsA (DEW08_26425), mmsA (DEW08_27665).
3-Oxopropanoate => Acetyl-CoA. 3-Oxopropanoate + CoA + NADP+ <=> Acetyl-CoA + CO2 + NADPH + H+ (R00706, EC 1.2.1.18). Catalysed by malonate-semialdehyde dehydrogenase (acetylating) / methylmalonate-semialdehyde dehydrogenase: mmsA.
3-Oxopropanoate <=> beta-Alanine. L-Alanine + 3-Oxopropanoate <=> Pyruvate + beta-Alanine (R00907, EC 2.6.1.18). Catalysed by beta-alanine--pyruvate transaminase: DEW08_26430.
beta-Alanine <=> 3-Oxopropanoate. beta-Alanine + 2-Oxoglutarate <=> 3-Oxopropanoate + L-Glutamate (R00908, EC 2.6.1.19). Catalysed by 4-aminobutyrate aminotransferase / (S)-3-amino-2-methylpropionate transaminase / 5-aminovalerate transaminase: gabT (DEW08_22760).
beta-Alanine => Pantothenate. ATP + (R)-Pantoate + beta-Alanine <=> AMP + Diphosphate + Pantothenate (R02473, EC 6.3.2.1). Catalysed by pantoate--beta-alanine ligase: DEW08_03175.
Malonyl-CoA => Acetyl-CoA. Malonyl-CoA <=> Acetyl-CoA + CO2 (R00233, EC 4.1.1.9). Catalysed by malonyl-CoA decarboxylase: DEW08_14020.
3-Aminopropanal => beta-Alanine. 3-Aminopropanal + NAD+ + H2O <=> beta-Alanine + NADH + H+ (R00904, EC 1.2.1.3). Catalysed by aldehyde dehydrogenase (NAD+): DEW08_02340, DEW08_23235.
4-Aminobutyraldehyde => 4-Aminobutanoate. 4-Aminobutyraldehyde + NAD+ + H2O <=> 4-Aminobutanoate + NADH + H+ (R02549, EC 1.2.1.3). Catalysed by aldehyde dehydrogenase (NAD+): DEW08_02340, DEW08_23235.

The pathway described above: beta-Alanine metabolism - Azospirillum thermophilum
KEGG pathway azz00410
Class: Metabolism > Metabolism of other amino acids

Modules complete in this genome
Pyrimidine degradation, uracil => beta-alanine, thymine => 3-aminoisobutanoate (M00046)
